Cellulose biosynthesis

Organism: Musa acuminata
Source: Plant Reactome R-MAC-1119314; GO: cellulose biosynthetic process (GO:0030244)

Inferred computationally, by protein orthology, from the curated rice pathway; names of forms and residue numbers follow that pathway's proteins.

Parent pathway: Carbohydrate metabolism

Steps:

(1) Cellulose synthase (UDP-forming)
Reaction: UDP-Glc [cytosol] + (1,4-beta-D-glucan) [plant-type cell wall] => UDP [cytosol] + (1,4-beta-D-glucan) [plant-type cell wall]
Catalyst: cellulose synthase [plasma membrane], cellulose synthase (UDP-forming) activity (EC 2.4.1.12)
Where:
  UDP-Glc = UDP-alpha-D-glucose(2-)
  cellulose synthase = any of Homologues of CESA1 - cellulose synthase A1 (LOC_OS05G08370.1), Ma02_g07580, Ma11_g21750, Homologues of CSLD5 - cellulose synthase-like protein D5 (LOC_OS06G22980.1), Ma06_g33500, Ma07_g20880, Ma03_g25420, Homologues of CSLD2 - cellulose synthase-like protein D 2 (LOC_OS06G02180.1), Homologues of CESA8 - cellulose synthase A8 (LOC_OS07G10770.1), Ma05_g15620
  Homologues of CESA1 - cellulose synthase A1 (LOC_OS05G08370.1) = any of Ma05_g05810, Ma02_g21550
  Homologues of CSLD5 - cellulose synthase-like protein D5 (LOC_OS06G22980.1) = any of Ma10_g26210, Ma02_g17080
  Homologues of CSLD2 - cellulose synthase-like protein D 2 (LOC_OS06G02180.1) = any of Ma03_g14070, Ma01_g18500
  Homologues of CESA8 - cellulose synthase A8 (LOC_OS07G10770.1) = any of Ma09_g19060, Ma01_g16360

Members (14): Ma01_g16360, Ma01_g18500, Ma02_g07580, Ma02_g17080, Ma02_g21550, Ma03_g14070, Ma03_g25420, Ma05_g05810, Ma05_g15620, Ma06_g33500, Ma07_g20880, Ma09_g19060, Ma10_g26210, Ma11_g21750